L-proline biosynthesis in Nitrobacter vulgaris

Class: Amino-acid biosynthesis. Proteins placed by automatic annotation (unreviewed entries).

Sub-pathway: L-glutamate 5-semialdehyde from L-glutamate
Step 1 of 2: glutamate 5-kinase (EC 2.7.2.11). Genes: proB (B2M20_02680, A0A1V4I1V8)
  L-glutamate + ATP = L-glutamyl 5-phosphate + ADP [RHEA:14877]
Step 2 of 2: glutamate-5-semialdehyde dehydrogenase (EC 1.2.1.41). Genes: proA (B2M20_02690, A0A1V4I1V0)
  L-glutamate 5-semialdehyde + phosphate + NADP(+) = L-glutamyl 5-phosphate + NADPH + H(+) [RHEA:19541]

Sub-pathway: L-proline from L-glutamate 5-semialdehyde
Step 1 of 1: pyrroline-5-carboxylate reductase (EC 1.5.1.2). Genes: proC (B2M20_13495, A0A1V4HW24)
  L-proline + NADP(+) = (S)-1-pyrroline-5-carboxylate + NADPH + 2 H(+) [RHEA:14109]
  L-proline + NAD(+) = (S)-1-pyrroline-5-carboxylate + NADH + 2 H(+) [RHEA:14105]

Not placed at a step:
Other members. Genes: B2M20_13505 (A0A1V4HXJ8)
